EMBL GEMs Actinoplanes regularis DSM 43151: Exchange and demand reactions
Organism: Actinoplanes regularis DSM 43151
220 reactions.

Boundary reactions, extracellular space, both ways: (S)-Propane-1,2-diol; D-Glucose; H2O; 2',3'-Cyclic AMP; 2',3'-Cyclic CMP; 2',3'-Cyclic GMP; 2',3'-Cyclic UMP; H+; 2 Hydroxymethyl phenol; L-Leucine; 3'-AMP; 3'-cmp; 3'-GMP; 3 Hydroxyphenylacetic acid; 3-Methylbutanoic acid; 3'-UMP; 4-Hydroxybenzaldehyde; L-Alanine; Chloride; 5-Dehydro-D-gluconate; Dextrin; Starch; L-Arabinose; Alpha-L-Arabinan (3 subunits); L Arabinitol; 4-Aminobutanoate; Acetaldehyde; Acetate; Choline; Phosphate; O-Acetyl-L-serine; Acetyl-cystine-bimane; Inosine; Ammonium; Acetamide; L-Malate; D-Alanyl-D-alanine; D-Alanine; L-Glutamine; L-Serine; L-Threonine; L-Arginine; AMP; Cys-Gly; Maltose; N-Acetyl-D-glucosamine(anhydrous)N-Acetylmuramic acid; D Arabinose; Fe3+; Arbutin; L-Lysine; Ornithine; L-Ascorbate; Arsenite; Arsenate; Potassium; L-Proline; Cellobiose; Methanol; Bimane; R R 2 3 Butanediol; Butanol; Butanesulfonate; Butanesulfonate; Butyrate (n-C4:0); Benzoate; Calcium; Catechol; Cellulose (n=4 repeating units); N,N'-diacetylchitobiose; Citrate; Magnesium; Mn2+; Co2+; Zinc; Succinate; Formate; CMP; CO2; Carbon monoxide; Cu2+; Cu+; O2; L-Glutamate; Deoxyadenosine; DAMP; Decanoate (n-C10:0); DCMP; Deoxycytidine; DGMP; Deoxyguanosine; D-Lactate; Dimethyl sulfide; Dimethyl sulfoxide; Deoxyribose; D-Serine; DTMP; Celluose (n=500 repeating units, beta-1,4 glc); D-Galacturonate; Ethanolamine; Ethanesulfonate; Ethanesulfonate; Ethanol; H2; Fe2+; Enterochelin; Folate; D-Fructose; Fumarate; Sn-Glycero-3-phosphoethanolamine; Glycerophosphoglycerol; D-Galactose; L-Galactonate; D-Galactarate; Galactomannan(n=4 repeat units mannose, alpha-1,4 man); Galactomannan (n=600 repeat units mannose, alpha-1,4 man); Galactomannan(n=6 repeat units mannose, alpha-1,4 man); Reduced glutathione; Glucomannan (n=4 repeat units, glc beta-1,4 man); Glucomannan (n=600 repeat units, glc beta-1,4 man); Glucomannan (n=6 repeat units, glc beta-1,4 man); D-Glucuronate; Beta-1,3/1,4-glucan (Barley, n=1500, Glc beta1->3,4 Glc); Beta-1,3/1,4-glucan (Barley, n=6, Glc beta1->3,4 Glc); Beta-1,3/1,4-glucan (Barley, n=4, Glc beta1->3,4 Glc); D-Glutamate; Glycerol 3-phosphate; D-Glyceraldehyde; Glycine betaine; Glycolate; Glycerol; GMP; Guanine; Hydrogen sulfide; 3-hydroxycinnamic acid; Protoheme; Hexanesulfonate; 4-Hydroxyphenylacetate; 3-(3-hydroxy-phenyl)propionate; Hydroquinone; Hypoxanthine; Taurine; Isobutyrate; Indole 3 acetaldehyde; L-Isoleucine; IMP; Myo-Inositol; Isethionic acid; Isethionate; Alpha L Arabinan; Lactose.

Boundary reactions, extracellular space, both ways: L-Lactate; Laminaribiose; Laminarin (n=30 repeat units, beta -1,3 glc); Maltoheptaose; D-Mannose 1-phosphate; D-Mannose; Mannotetraose; Two linked disacharide pentapeptide murein units (uncrosslinked, middle of chain); Two disacharide linked murein units, pentapeptide crosslinked tetrapeptide (A2pm->D-ala) (middle of chain); Two disacharide linked murein units, pentapeptide corsslinked tripeptide (A2pm->A2pm) (middle of chain); Three linked disacharide pentapeptide murein units (uncrosslinked, middle of chain); Three disacharide linked murein units (pentapeptide crosslinked tetrapeptide (A2pm->D-ala) tetrapeptide corsslinked tetrapeptide (A2pm->D-ala)) (middle of chain); Melibiose; L-Methionine; Molybdate; Undecaprenyl-diphospho-N-acetylmuramoyl-(N-acetylglucosamine)-L-ala-D-glu-meso-2,6-diaminopimeloyl-D-ala-D-ala; Undecaprenyl diphosphate; Methanesulfonate; M-Xylene; Nitrous oxide; NMN; Nitrite; UMP; N Ribosylnicotinamide C11H15N2O5; Nitrate; Nitric oxide; Undecaprenyl diphosphate galactose-rhamnose-mannose-abequose-acetyl; Octanoate (n-C8:0); Phenylacetaldehyde; Phenylacetic acid; Phthiocerol dimycocerosate A (Mtb); (R)-Pantothenate; Propionate (n-C3:0); Phosphonate; L-Prolinylglycine; Putrescine; Pyruvate; Sulfate; L-Valine; Raffinose; Spermidine; Urea; D-Ribose; L-Rhamnose; Salmochelin-S4; Salicin; D-Sorbitol; Shikimate; Sulfite; Sulfur; Sucrose; Sulfoacetate; Sulfoacetate; D-tartrate; Toluene; Trehalose; Thiosulfate; Vanillin; Xanthosine 5'-phosphate; Xanthosine; Xylan (12 backbone units, 3 glcur side chain); Xylan (4 backbone units, 1 glcur side chain); Xylan (8 backbone units, 2 glcur side chain); Xylotriose; D-Xylose; Xylobiose.

Boundary reactions, cytosol, leaves the system: 4-Hydroxy-benzyl alcohol; 5'-deoxyribose; Molybdopterin cytosine dinucleotide; Siroheme.